Fatty acids biosynthesis in Pseudolabrys sp. FHR47

Genome GCF_005153485.1 (Alphaproteobacteria); 15 of 15 orthologous groups present.

- AccA, Acetyl-CoA carboxylase alpha subunit (COG0825; EC 6.4.1.2): E8Q40_RS02440 (WP_137042892.1, 322 aa)
  hydrogencarbonate + acetyl-CoA + ATP = malonyl-CoA + ADP + phosphate + H(+)
- AccB, Biotin carboxyl carrier protein (COG0511): E8Q40_RS13500 (WP_137045045.1, 155 aa)
- AccC, Biotin carboxylase (COG0439; EC 6.3.4.14): E8Q40_RS13505 (WP_137045046.1, 456 aa)
  N(6)-biotinyl-L-lysyl-[protein] + hydrogencarbonate + ATP = N(6)-carboxybiotinyl-L-lysyl-[protein] + ADP + phosphate + H(+)
- AccD, Acetyl-CoA carboxylase beta subunit (COG0777; EC 6.4.1.2): E8Q40_RS01595 (WP_137042741.1, 294 aa)
  hydrogencarbonate + acetyl-CoA + ATP = malonyl-CoA + ADP + phosphate + H(+)
- FabD, Malonyl CoA-acyl carrier protein transacylase (COG0331; EC 2.3.1.39): E8Q40_RS13845 (WP_137045105.1, 315 aa)
  holo-[ACP] + malonyl-CoA = malonyl-[ACP] + CoA
- FabH, 3-oxoacyl-[acyl-carrier-protein] synthase III (COG0332; EC 2.3.1.41;EC 2.3.1.180): E8Q40_RS11585 (WP_246662809.1, 349 aa), E8Q40_RS12660 (WP_137044897.1, 325 aa)
  a fatty acyl-[ACP] + malonyl-[ACP] + H(+) = a 3-oxoacyl-[ACP] + holo-[ACP] + CO2; malonyl-[ACP] + acetyl-CoA + H(+) = 3-oxobutanoyl-[ACP] + CO2 + CoA
- FabG, 3-oxoacyl-[acyl-carrier-protein] reductase (COG1028; EC 1.1.1.100): E8Q40_RS01925 (WP_137042801.1, 259 aa), E8Q40_RS02005 (WP_137042816.1, 253 aa), E8Q40_RS02110 (WP_137042833.1, 260 aa), E8Q40_RS02195 (WP_137042848.1, 241 aa), E8Q40_RS02775 (WP_137042952.1, 282 aa), E8Q40_RS03420 (WP_137043065.1, 249 aa), E8Q40_RS03620 (WP_137043101.1, 231 aa), E8Q40_RS03805 (WP_137043134.1, 261 aa), E8Q40_RS04400 (WP_137043239.1, 250 aa), E8Q40_RS05360 (WP_246663006.1, 259 aa), E8Q40_RS05660 (WP_137043462.1, 254 aa), E8Q40_RS06265 (WP_137043568.1, 256 aa), E8Q40_RS06520 (WP_137043614.1, 254 aa), E8Q40_RS07450 (WP_137043782.1, 254 aa), E8Q40_RS08070 (WP_137043896.1, 259 aa), E8Q40_RS11860 (WP_137044759.1, 252 aa), E8Q40_RS12175 (WP_137044815.1, 246 aa), E8Q40_RS13600 (WP_137045062.1, 252 aa), E8Q40_RS13840 (WP_137045104.1, 245 aa), E8Q40_RS14130 (WP_137045153.1, 256 aa), E8Q40_RS14700 (WP_137045249.1, 180 aa), E8Q40_RS15160 (WP_137045329.1, 250 aa), E8Q40_RS15210 (WP_137045338.1, 263 aa), E8Q40_RS15540 (WP_137045397.1, 242 aa), E8Q40_RS15790 (WP_137045442.1, 264 aa), E8Q40_RS16660 (WP_137045604.1, 286 aa), E8Q40_RS16670 (WP_137045606.1, 238 aa), E8Q40_RS16765 (WP_137045625.1, 250 aa), E8Q40_RS19335 (WP_137046069.1, 232 aa), E8Q40_RS19420 (WP_137046085.1, 270 aa), E8Q40_RS19670 (WP_137046123.1, 262 aa), E8Q40_RS19945 (WP_137046173.1, 268 aa), E8Q40_RS20590 (WP_137046282.1, 272 aa), E8Q40_RS20790 (WP_137046318.1, 252 aa), E8Q40_RS21400 (WP_137046429.1, 245 aa)
  a (3R)-hydroxyacyl-[ACP] + NADP(+) = a 3-oxoacyl-[ACP] + NADPH + H(+)
- FabA, 3-hydroxymyristoyl/3-hydroxydecanoyl-[acyl carrier protein] dehydratase (COG0764; EC 4.2.1.59): E8Q40_RS01760 (WP_137042771.1, 177 aa), E8Q40_RS11565 (WP_137044704.1, 152 aa), E8Q40_RS14315 (WP_137045183.1, 157 aa)
  a (3R)-hydroxyacyl-[ACP] = a (2E)-enoyl-[ACP] + H2O
- FabI, Enoyl-[acyl-carrier-protein] reductase (COG0623; EC 1.3.1.9): E8Q40_RS01770 (WP_137042773.1, 273 aa), E8Q40_RS16735 (WP_137045619.1, 270 aa)
  a 2,3-saturated acyl-[ACP] + NAD(+) = a (2E)-enoyl-[ACP] + NADH + H(+)
- FabB, 3-oxoacyl-[acyl-carrier-protein] synthase (COG0304; EC 2.3.1.41): E8Q40_RS01765 (WP_137042772.1, 406 aa), E8Q40_RS13830 (WP_137045103.1, 421 aa), E8Q40_RS14320 (WP_137045184.1, 401 aa), E8Q40_RS14325 (WP_137045185.1, 423 aa)
  a fatty acyl-[ACP] + malonyl-[ACP] + H(+) = a 3-oxoacyl-[ACP] + holo-[ACP] + CO2
- PaaJ, Acetyl-CoA acetyltransferase (COG0183; EC 2.3.1.9): E8Q40_RS02010 (WP_137042817.1, 412 aa), E8Q40_RS02040 (WP_137046542.1, 401 aa), E8Q40_RS02190 (WP_137042847.1, 391 aa), E8Q40_RS15550 (WP_246663106.1, 378 aa), E8Q40_RS20145 (WP_137046207.1, 403 aa), E8Q40_RS20410 (WP_137046248.1, 388 aa)
  2 acetyl-CoA = acetoacetyl-CoA + CoA
- FadB, 3-hydroxyacyl-CoA dehydrogenase (COG1250; EC 1.1.1.35): E8Q40_RS04770 (WP_137043308.1, 293 aa), E8Q40_RS06260 (WP_137043567.1, 306 aa), E8Q40_RS12640 (WP_137044894.1, 506 aa), E8Q40_RS15600 (WP_137045406.1, 328 aa), E8Q40_RS19950 (WP_137046174.1, 302 aa), E8Q40_RS20135 (WP_137046205.1, 736 aa)
  a (3S)-3-hydroxyacyl-CoA + NAD(+) = a 3-oxoacyl-CoA + NADH + H(+)
- CaiD, Enoyl-CoA hydratase/carnithine racemase (COG1024; EC 4.2.1.17;EC 4.2.1.149): E8Q40_RS01715 (WP_137042763.1, 257 aa), E8Q40_RS02025 (WP_137046541.1, 262 aa), E8Q40_RS02725 (WP_137042942.1, 568 aa), E8Q40_RS03300 (WP_137043046.1, 266 aa), E8Q40_RS07610 (WP_137043812.1, 561 aa), E8Q40_RS11090 (WP_137044604.1, 260 aa), E8Q40_RS11125 (WP_137044610.1, 272 aa), E8Q40_RS12645 (WP_137044895.1, 259 aa), E8Q40_RS12795 (WP_246662825.1, 355 aa), E8Q40_RS14935 (WP_137045289.1, 253 aa), E8Q40_RS16845 (WP_137045639.1, 325 aa), E8Q40_RS18710 (WP_137045959.1, 249 aa), E8Q40_RS19070 (WP_137046020.1, 269 aa), E8Q40_RS19660 (WP_168197967.1, 267 aa), E8Q40_RS19720 (WP_137046131.1, 258 aa), E8Q40_RS20135 (WP_137046205.1, 736 aa), E8Q40_RS20535 (WP_137046272.1, 265 aa)
  (1) a 4-saturated-(3S)-3-hydroxyacyl-CoA = a (3E)-enoyl-CoA + H2O. (2) a (3S)-3-hydroxyacyl-CoA = a (2E)-enoyl-CoA + H2O; (R)-carnitinyl-CoA = crotonobetainyl-CoA + H2O
- CaiA, Acyl-CoA dehydrogenase (COG1960; EC 1.3.99.-): E8Q40_RS01785 (WP_137042776.1, 405 aa), E8Q40_RS02095 (WP_137042830.1, 386 aa), E8Q40_RS05365 (WP_137043408.1, 407 aa), E8Q40_RS10095 (WP_137044291.1, 390 aa), E8Q40_RS12800 (WP_137044922.1, 379 aa), E8Q40_RS13225 (WP_137044994.1, 537 aa), E8Q40_RS14615 (WP_137045235.1, 374 aa), E8Q40_RS14825 (WP_137045271.1, 380 aa), E8Q40_RS14925 (WP_246662859.1, 387 aa), E8Q40_RS14930 (WP_205995545.1, 348 aa), E8Q40_RS16650 (WP_137045602.1, 574 aa), E8Q40_RS19655 (WP_137046121.1, 385 aa), E8Q40_RS20150 (WP_205995609.1, 388 aa), E8Q40_RS20170 (WP_137046212.1, 596 aa), E8Q40_RS20275 (WP_137046228.1, 558 aa)
- AcpP, Acyl carrier protein (COG0236): E8Q40_RS13835 (WP_056911484.1, 79 aa), E8Q40_RS14310 (WP_056912728.1, 93 aa)
